# MELO3C007078 targets

Organism: Cucumis melo
Source: PlantRegMap
Method: promoter scan with the factor's binding motif, no further support

Genes with the motif in their promoter (321):
MELO3C000067, MELO3C000160, MELO3C000416, MELO3C000432, MELO3C001956, MELO3C001990, MELO3C002015, MELO3C002054, MELO3C002134, MELO3C002262, MELO3C002302, MELO3C002583, MELO3C002649, MELO3C002667, MELO3C002748, MELO3C002750, MELO3C002855, MELO3C002856, MELO3C002938, MELO3C002947, MELO3C002963, MELO3C002978, MELO3C003051, MELO3C003114, MELO3C003120,
MELO3C003178, MELO3C003193, MELO3C003196, MELO3C003628, MELO3C003658, MELO3C003941, MELO3C003957, MELO3C004071, MELO3C004130, MELO3C004181, MELO3C004201, MELO3C004257, MELO3C004270, MELO3C004325, MELO3C004327, MELO3C004416, MELO3C004506, MELO3C004507, MELO3C004553, MELO3C004589, MELO3C004609, MELO3C004909, MELO3C004920, MELO3C005077, MELO3C005082,
MELO3C005242, MELO3C005356, MELO3C005381, MELO3C005429, MELO3C005529, MELO3C005582, MELO3C005721, MELO3C005740, MELO3C005862, MELO3C005934, MELO3C005996, MELO3C006283, MELO3C006298, MELO3C006373, MELO3C006565, MELO3C006586, MELO3C007196, MELO3C007251, MELO3C007422, MELO3C007442, MELO3C007618, MELO3C007673, MELO3C007956, MELO3C007967, MELO3C007989,
MELO3C007992, MELO3C008025, MELO3C008119, MELO3C008126, MELO3C008335, MELO3C008378, MELO3C008453, MELO3C008524, MELO3C008585, MELO3C008790, MELO3C008835, MELO3C008965, MELO3C008997, MELO3C009066, MELO3C009113, MELO3C009132, MELO3C009218, MELO3C009307, MELO3C009322, MELO3C009376, MELO3C009379, MELO3C009538, MELO3C009884, MELO3C010013, MELO3C010046,
MELO3C010105, MELO3C010259, MELO3C010263, MELO3C010316, MELO3C010432, MELO3C010503, MELO3C010565, MELO3C010637, MELO3C010696, MELO3C010871, MELO3C011231, MELO3C011247, MELO3C011287, MELO3C011315, MELO3C011407, MELO3C011438, MELO3C011482, MELO3C011545, MELO3C011570, MELO3C011619, MELO3C011621, MELO3C011636, MELO3C011780, MELO3C011899, MELO3C011939,
MELO3C012079, MELO3C012094, MELO3C012102, MELO3C012105, MELO3C012164, MELO3C012223, MELO3C012359, MELO3C012525, MELO3C012685, MELO3C012721, MELO3C012813, MELO3C012910, MELO3C012916, MELO3C012963, MELO3C013089, MELO3C013107, MELO3C013470, MELO3C013518, MELO3C013541, MELO3C013572, MELO3C013576, MELO3C013638, MELO3C013654, MELO3C013698, MELO3C013870,
MELO3C014012, MELO3C014016, MELO3C014075, MELO3C014412, MELO3C014454, MELO3C014511, MELO3C014588, MELO3C014797, MELO3C014799, MELO3C014857, MELO3C014942, MELO3C014988, MELO3C015036, MELO3C015054, MELO3C015164, MELO3C015183, MELO3C015219, MELO3C015372, MELO3C015403, MELO3C015626, MELO3C015631, MELO3C015659, MELO3C015683, MELO3C015774, MELO3C015776,
MELO3C015816, MELO3C015974, MELO3C016030, MELO3C016062, MELO3C016099, MELO3C016239, MELO3C016834, MELO3C016855, MELO3C016999, MELO3C017015, MELO3C017247, MELO3C017328, MELO3C017329, MELO3C017450, MELO3C017771, MELO3C017807, MELO3C017915, MELO3C017975, MELO3C018017, MELO3C018070, MELO3C018072, MELO3C018116, MELO3C018183, MELO3C018231, MELO3C018257,
MELO3C018385, MELO3C018549, MELO3C018698, MELO3C018730, MELO3C018815, MELO3C018821, MELO3C018834, MELO3C019163, MELO3C019384, MELO3C019425, MELO3C019588, MELO3C019620, MELO3C019621, MELO3C019667, MELO3C019742, MELO3C019840, MELO3C019929, MELO3C020070, MELO3C020075, MELO3C020175, MELO3C020203, MELO3C020233, MELO3C020461, MELO3C020478, MELO3C020526,
MELO3C020610, MELO3C020713, MELO3C020841, MELO3C020845, MELO3C020866, MELO3C020876, MELO3C021019, MELO3C021043, MELO3C021138, MELO3C021216, MELO3C021243, MELO3C021278, MELO3C021327, MELO3C021331, MELO3C021332, MELO3C021536, MELO3C021556, MELO3C021603, MELO3C021630, MELO3C021664, MELO3C021714, MELO3C021865, MELO3C021982, MELO3C022002, MELO3C022072,
MELO3C022107, MELO3C022329, MELO3C022404, MELO3C022540, MELO3C022632, MELO3C022651, MELO3C022734, MELO3C022819, MELO3C022891, MELO3C022910, MELO3C023000, MELO3C023060, MELO3C023123, MELO3C023269, MELO3C023377, MELO3C023492, MELO3C023501, MELO3C023547, MELO3C023699, MELO3C023794, MELO3C023811, MELO3C023850, MELO3C023914, MELO3C023969, MELO3C024082,
MELO3C024090, MELO3C024107, MELO3C024122, MELO3C024186, MELO3C024349, MELO3C024466, MELO3C024529, MELO3C024639, MELO3C024803, MELO3C024857, MELO3C024880, MELO3C024886, MELO3C025090, MELO3C025166, MELO3C025266, MELO3C025416, MELO3C025538, MELO3C025541, MELO3C025662, MELO3C025672, MELO3C025737, MELO3C026021, MELO3C026136, MELO3C026193, MELO3C026330,
MELO3C026404, MELO3C026419, MELO3C026437, MELO3C026463, MELO3C026522, MELO3C026525, MELO3C026526, MELO3C026542, MELO3C026640, MELO3C026697, MELO3C026834, MELO3C026860, MELO3C026876, MELO3C026955, MELO3C026979, MELO3C027024, MELO3C027076, MELO3C027152, MELO3C027172, MELO3C027244, MELO3C027360
